One subsystem of Vibrio_splendidus_S43_bc38_testmultiplegenomes (TheMEMOLab/SalmonMicrobialGenomeAtlas_SMGA), a genome-scale metabolic model of Vibrio splendidus: 22 reactions and 11 genes.

1. 2-acyl-glycerophospho-ethanolamine acyltransferase (n-C18:1)
   2-Acyl-sn-glycero-3-phosphoethanolamine (n-C18:1) + ATP + octadecenoate (n-C18:1) → AMP + phosphatidylethanolamine (dioctadec-11-enoyl, n-C18:1) + Diphosphate  (cytosol)
   Genes: Vibrio_splendidus_S43_bc38__testmultiplegenomes.RAST.CDS.2352

2. 2-acyl-glycerophospho-glycerol acyltransferase (n-C16:1)
   2-Acyl-sn-glycero-3-phosphoglycerol (n-C16:1) + ATP + Hexadecenoate (n-C16:1) → AMP + Phosphatidylglycerol (dihexadec-9-enoyl, n-C16:1) + Diphosphate  (cytosol)
   Genes: Vibrio_splendidus_S43_bc38__testmultiplegenomes.RAST.CDS.2352

3. 2-acyl-glycerophospho-glycerol acyltransferase (n-C18:1)
   2-Acyl-sn-glycero-3-phosphoglycerol (n-C18:1) + ATP + octadecenoate (n-C18:1) → AMP + Phosphatidylglycerol (dioctadec-11-enoyl, n-C18:1) + Diphosphate  (cytosol)
   Genes: Vibrio_splendidus_S43_bc38__testmultiplegenomes.RAST.CDS.2352

4. acetyl-CoA C-acyltransferase (butanoyl-CoA) (r), EC 2.3.1.16, 2.3.1.9
   Acetyl-CoA + Butanoyl-CoA ⇌ 3-Oxohexanoyl-CoA + Coenzyme A  (cytosol)
   Genes: Vibrio_splendidus_S43_bc38__testmultiplegenomes.RAST.CDS.17 or Vibrio_splendidus_S43_bc38__testmultiplegenomes.RAST.CDS.2404

5. acetyl-CoA C-acyltransferase (hexanoyl-CoA) (r), EC 2.3.1.9
   Acetyl-CoA + Hexanoyl-CoA (n-C6:0CoA) ⇌ 3-Oxooctanoyl-CoA + Coenzyme A  (cytosol)
   Genes: Vibrio_splendidus_S43_bc38__testmultiplegenomes.RAST.CDS.17 or Vibrio_splendidus_S43_bc38__testmultiplegenomes.RAST.CDS.2404

6. acetyl-CoA C-acyltransferase (octanoyl-CoA) (r), EC 2.3.1.16, 2.3.1.9
   Acetyl-CoA + Octanoyl-CoA (n-C8:0CoA) ⇌ 3-Oxodecanoyl-CoA + Coenzyme A  (cytosol)
   Genes: (Vibrio_splendidus_S43_bc38__testmultiplegenomes.RAST.CDS.2404 or Vibrio_splendidus_S43_bc38__testmultiplegenomes.RAST.CDS.17) or (Vibrio_splendidus_S43_bc38__testmultiplegenomes.RAST.CDS.2404 or Vibrio_splendidus_S43_bc38__testmultiplegenomes.RAST.CDS.17)

7. acetyl-CoA C-acyltransferase (decanoyl-CoA) (r), EC 2.3.1.9
   Acetyl-CoA + Decanoyl-CoA (n-C10:0CoA) ⇌ 3-Oxododecanoyl-CoA + Coenzyme A  (cytosol)
   Genes: (Vibrio_splendidus_S43_bc38__testmultiplegenomes.RAST.CDS.17 or Vibrio_splendidus_S43_bc38__testmultiplegenomes.RAST.CDS.2404) or (Vibrio_splendidus_S43_bc38__testmultiplegenomes.RAST.CDS.2404 or Vibrio_splendidus_S43_bc38__testmultiplegenomes.RAST.CDS.17)

8. acetyl-CoA C-acyltransferase (dodecanoyl-CoA) (r), EC 2.3.1.16, 2.3.1.9
   Acetyl-CoA + Dodecanoyl-CoA (n-C12:0CoA) ⇌ 3-Oxotetradecanoyl-CoA + Coenzyme A  (cytosol)
   Genes: (Vibrio_splendidus_S43_bc38__testmultiplegenomes.RAST.CDS.2404 or Vibrio_splendidus_S43_bc38__testmultiplegenomes.RAST.CDS.17) or (Vibrio_splendidus_S43_bc38__testmultiplegenomes.RAST.CDS.17 or Vibrio_splendidus_S43_bc38__testmultiplegenomes.RAST.CDS.2404)

9. acetyl-CoA C-acyltransferase (tetradecanoyl-CoA) (r), EC 2.3.1.155, 2.3.1.16, 2.3.1.9
   Acetyl-CoA + Tetradecanoyl-CoA (n-C14:0CoA) ⇌ 3-oxopalmitoyl-CoA(4-) + Coenzyme A  (cytosol)
   Genes: Vibrio_splendidus_S43_bc38__testmultiplegenomes.RAST.CDS.2404 or Vibrio_splendidus_S43_bc38__testmultiplegenomes.RAST.CDS.17

10. Acetyl Coenzyme A Carboxylase, EC 6.4.1.2
   Acetyl-CoA + ATP + Bicarbonate → ADP + proton + Malonyl-CoA + hydrogenphosphate  (cytosol)
   Genes: (Vibrio_splendidus_S43_bc38__testmultiplegenomes.RAST.CDS.742 or Vibrio_splendidus_S43_bc38__testmultiplegenomes.RAST.CDS.743) or Vibrio_splendidus_S43_bc38__testmultiplegenomes.RAST.CDS.907

11. Malonyl Coenzyme A-Acp Transacylase, EC 2.3.1.-, 2.3.1.0, 2.3.1.39
   acyl carrier protein + Malonyl-CoA ⇌ Coenzyme A + Malonyl-[acyl-carrier protein]  (cytosol)
   Genes: (Vibrio_splendidus_S43_bc38__testmultiplegenomes.RAST.CDS.1024 or Vibrio_splendidus_S43_bc38__testmultiplegenomes.RAST.CDS.2483 or Vibrio_splendidus_S43_bc38__testmultiplegenomes.RAST.CDS.2484) or Vibrio_splendidus_S43_bc38__testmultiplegenomes.RAST.CDS.1022

12. Acetyl Coenzyme A Acp Transacylase, EC 2.3.1.-, 2.3.1.179, 2.3.1.180
   acyl carrier protein + Acetyl-CoA ⇌ Acetyl-ACP + Coenzyme A  (cytosol)
   Genes: Vibrio_splendidus_S43_bc38__testmultiplegenomes.RAST.CDS.2484 or Vibrio_splendidus_S43_bc38__testmultiplegenomes.RAST.CDS.2483 or Vibrio_splendidus_S43_bc38__testmultiplegenomes.RAST.CDS.1024

13. fatty-acid-CoA thioesterase (dodecanoate), EC 3.1.2.2
   Dodecanoyl-CoA (n-C12:0CoA) + Water → Coenzyme A + laurate + proton  (cytosol)
   Genes: Vibrio_splendidus_S43_bc38__testmultiplegenomes.RAST.CDS.2343

14. fatty-acid-CoA thioesterase (tetradecenoate)
   Water + Tetradecenoyl-CoA (n-C14:1CoA) → Coenzyme A + proton + tetradecenoate (n-C14:1)  (cytosol)
   Genes: Vibrio_splendidus_S43_bc38__testmultiplegenomes.RAST.CDS.2343

15. 2-acyl-glycerophospho-ethanolamine acyltransferase (n-C14:1)
   2-Acyl-sn-glycero-3-phosphoethanolamine (n-C14:1) + ATP + tetradecenoate (n-C14:1) → AMP + phosphatidylethanolamine (ditetradec-7-enoyl, n-C14:1) + Diphosphate  (cytosol)
   Genes: Vibrio_splendidus_S43_bc38__testmultiplegenomes.RAST.CDS.2352

16. fatty-acid-CoA thioesterase (hexadecanoate), EC 3.1.2.2, 3.1.2.22
   Water + Palmitoyl-CoA (n-C16:0CoA) → Coenzyme A + proton + Hexadecanoate (n-C16:0)  (cytosol)
   Genes: Vibrio_splendidus_S43_bc38__testmultiplegenomes.RAST.CDS.2343

17. 2-acyl-glycerophospho-ethanolamine acyltransferase (n-C16:0), EC 2.3.1.40
   2-Acyl-sn-glycero-3-phosphoethanolamine (n-C16:0) + ATP + Hexadecanoate (n-C16:0) → AMP + phosphatidylethanolamine (dihexadecanoyl, n-C16:0) + Diphosphate  (cytosol)
   Genes: Vibrio_splendidus_S43_bc38__testmultiplegenomes.RAST.CDS.2352

18. 2-acyl-glycerophospho-glycerol acyltransferase (n-C16:0)
   2-Acyl-sn-glycero-3-phosphoglycerol (n-C16:0) + ATP + Hexadecanoate (n-C16:0) → AMP + Phosphatidylglycerol (dihexadecanoyl, n-C16:0) + Diphosphate  (cytosol)
   Genes: Vibrio_splendidus_S43_bc38__testmultiplegenomes.RAST.CDS.2352

19. fatty-acid-CoA thioesterase (octadecanoate), EC 3.1.2.2
   Water + Stearoyl-CoA (n-C18:0CoA) → Coenzyme A + proton + octadecanoate (n-C18:0)  (cytosol)
   Genes: Vibrio_splendidus_S43_bc38__testmultiplegenomes.RAST.CDS.2343

20. 2-acyl-glycerophospho-ethanolamine acyltransferase (n-C18:0), EC 2.3.1.40
   2-Acyl-sn-glycero-3-phosphoethanolamine (n-C18:0) + ATP + octadecanoate (n-C18:0) → AMP + phosphatidylethanolamine (dioctadecanoyl, n-C18:0) + Diphosphate  (cytosol)
   Genes: Vibrio_splendidus_S43_bc38__testmultiplegenomes.RAST.CDS.2352

21. 2-acyl-glycerophospho-glycerol acyltransferase (n-C18:0)
   2-Acyl-sn-glycero-3-phosphoglycerol (n-C18:0) + ATP + octadecanoate (n-C18:0) → AMP + Phosphatidylglycerol (dioctadecanoyl, n-C18:0) + Diphosphate  (cytosol)
   Genes: Vibrio_splendidus_S43_bc38__testmultiplegenomes.RAST.CDS.2352

22. fatty-acid-CoA thioesterase (tetradecanoate)
   Water + Tetradecanoyl-CoA (n-C14:0CoA) → Coenzyme A + proton + tetradecanoate (n-C14:0)  (cytosol)
   Genes: Vibrio_splendidus_S43_bc38__testmultiplegenomes.RAST.CDS.2343

Genes: Vibrio_splendidus_S43_bc38__testmultiplegenomes.RAST.CDS.2352, Vibrio_splendidus_S43_bc38__testmultiplegenomes.RAST.CDS.17, Vibrio_splendidus_S43_bc38__testmultiplegenomes.RAST.CDS.2404, Vibrio_splendidus_S43_bc38__testmultiplegenomes.RAST.CDS.742, Vibrio_splendidus_S43_bc38__testmultiplegenomes.RAST.CDS.743, Vibrio_splendidus_S43_bc38__testmultiplegenomes.RAST.CDS.907, Vibrio_splendidus_S43_bc38__testmultiplegenomes.RAST.CDS.2484, Vibrio_splendidus_S43_bc38__testmultiplegenomes.RAST.CDS.2483, Vibrio_splendidus_S43_bc38__testmultiplegenomes.RAST.CDS.1024, Vibrio_splendidus_S43_bc38__testmultiplegenomes.RAST.CDS.2343, Vibrio_splendidus_S43_bc38__testmultiplegenomes.RAST.CDS.1022

Subsystem: Fatty acid oxidation